Organism: Fimbriimonas ginsengisoli Gsoil 348 GSoil 348, genome GCF_000724625.1 (Other_Bacteria); 7 of 16 orthologous groups of one pathway present.

- RpoA, DNA-directed RNA polymerase, alpha subunit/40 kD subunit (COG0202): OP10G_RS02965 (WP_025227369.1, 331 aa)
- RpoB, DNA-directed RNA polymerase, beta subunit/140 kD subunit (COG0085): OP10G_RS17065 (WP_025229227.1, 1338 aa)
- RpoC, DNA-directed RNA polymerase, beta' subunit/160 kD subunit (COG0086): OP10G_RS17090 (WP_025229222.1, 1575 aa)
- RpoD, DNA-directed RNA polymerase, sigma subunit (sigma70/sigma32) (COG0568): OP10G_RS06685 (WP_084178858.1, 284 aa), OP10G_RS19995 (WP_227624984.1, 330 aa), OP10G_RS27285 (WP_158409350.1, 268 aa)
- RpoE, DNA-directed RNA polymerase specialized sigma subunit, sigma24 family (COG1595): OP10G_RS00895 (WP_025227777.1, 187 aa), OP10G_RS01705 (WP_025227617.1, 286 aa), OP10G_RS03320 (WP_025227299.1, 178 aa), OP10G_RS06445 (WP_025226704.1, 173 aa), OP10G_RS06465 (WP_038472688.1, 149 aa), OP10G_RS06775 (WP_025226640.1, 192 aa), OP10G_RS07525 (WP_158409171.1, 190 aa), OP10G_RS07650 (WP_025226477.1, 174 aa), OP10G_RS07795 (WP_025226450.1, 199 aa), OP10G_RS11020 (WP_025225835.1, 200 aa), OP10G_RS12840 (WP_025225480.1, 184 aa), OP10G_RS13610 (WP_025225330.1, 197 aa), OP10G_RS13970 (WP_084179289.1, 186 aa), OP10G_RS13985 (WP_025225259.1, 196 aa), OP10G_RS15710 (WP_025229487.1, 174 aa), OP10G_RS15795 (WP_227624946.1, 198 aa), OP10G_RS16350 (WP_227624956.1, 189 aa), OP10G_RS17615 (WP_038475787.1, 194 aa), OP10G_RS18415 (WP_025228966.1, 191 aa), OP10G_RS18435 (WP_038475896.1, 185 aa), OP10G_RS19955 (WP_025228668.1, 181 aa), OP10G_RS20435 (WP_025228577.1, 200 aa), OP10G_RS21465 (WP_038476355.1, 191 aa), OP10G_RS22115 (WP_025228251.1, 185 aa), OP10G_RS22690 (WP_158409341.1, 181 aa), OP10G_RS23090 (WP_025228062.1, 207 aa), OP10G_RS23870 (WP_025227302.1, 188 aa), OP10G_RS24040 (WP_025226955.1, 509 aa), OP10G_RS24470 (WP_052547710.1, 216 aa), OP10G_RS25060 (WP_052547843.1, 358 aa)
- RpoZ, DNA-directed RNA polymerase, subunit K/omega (COG1758): OP10G_RS26575 (WP_052547941.1, 162 aa)
- FliA, DNA-directed RNA polymerase specialized sigma subunit (COG1191): OP10G_RS14120 (WP_265101625.1, 233 aa)
Not found in this genome: RpoE (COG3343), RpoEps (COG5503), RpoF (COG1460), RpoN (COG1508), RPB5 (COG2012), RPB7 (COG1095), RPB9 (COG1594), RPB11 (COG1761), RPC10 (COG1996)

Pathway or system: RNA polymerase.
